LOC717517
Organism: Macaca mulatta

Receptors in cell-cell communication lists:
- PLA2R1: listed by ConnectomeDB2025; inferred from the human pair; PMID 10922494, 11019817